Protein homeostasis > ubiquitin-proteasome system > N-degron pathways > Arg/N-degron pathway > N-terminal modification > cysteine oxidase (PCO)
Pisum sativum, MapMan bin assignment (PLAZA 5.0)

Identifier: 19.2.1.2.1.1
Parent bin: Protein homeostasis > ubiquitin-proteasome system > N-degron pathways > Arg/N-degron pathway > N-terminal modification

Genes assigned to this bin (8):
Psat1g028080, Psat2g070320, Psat3g087480, Psat1g197760, Psat1g090040, Psat1g075600, Psat5g247120, Psat3g196280
